# Multi-process regulation > phosphatidylinositol and inositol phosphate system

Organism: Zostera marina
Source: MapMan bin assignment (PLAZA 5.0)

Multi-process regulation > phosphatidylinositol and inositol phosphate system > biosynthesis (38):
Zosma06g04010, Zosma03g28270, Zosma03g33740, Zosma06g20490, Zosma02g16920, Zosma06g25610, Zosma01g40440, Zosma01g30200, Zosma02g04740, Zosma05g29200, Zosma04g01740, Zosma03g35560, Zosma04g23450, Zosma01g30350, Zosma03g34950, Zosma01g19440, Zosma04g24910, Zosma03g36830, Zosma02g20940, Zosma05g11250, Zosma03g33450, Zosma01g33480, Zosma02g19770, Zosma03g30950, Zosma04g16250,
Zosma01g12090, Zosma01g42840, Zosma03g01360, Zosma02g25460, Zosma05g22090, Zosma01g23660, Zosma03g02710, Zosma03g28570, Zosma06g16910, Zosma03g35700, Zosma01g01180, Zosma06g12840, Zosma06g22420

Multi-process regulation > phosphatidylinositol and inositol phosphate system > degradation (39):
Zosma04g26790, Zosma01g17240, Zosma01g10030, Zosma06g28190, Zosma06g21480, Zosma02g19380, Zosma06g26300, Zosma04g21460, Zosma06g08820, Zosma05g28850, Zosma02g21660, Zosma04g00420, Zosma06g13170, Zosma01g17250, Zosma06g21380, Zosma04g19000, Zosma05g28440, Zosma01g29720, Zosma01g17340, Zosma01g17410, Zosma01g17400, Zosma03g31260, Zosma05g16170, Zosma04g21070, Zosma01g21140,
Zosma05g34210, Zosma02g24220, Zosma01g09840, Zosma03g17510, Zosma02g21570, Zosma01g17380, Zosma01g19650, Zosma01g32200, Zosma04g24510, Zosma06g26430, Zosma06g22670, Zosma01g17310, Zosma02g20070, Zosma02g21190

Identifier: 27.5
Parent bin: Multi-process regulation
Child terms with annotated genes: Multi-process regulation > phosphatidylinositol and inositol phosphate system > biosynthesis (38); Multi-process regulation > phosphatidylinositol and inositol phosphate system > degradation (39)
